One subsystem of AGORA2 Staphylococcus equorum subsp equorum Mu2, a genome-scale metabolic model of Staphylococcus equorum subsp equorum Mu2, version 2.01: 12 reactions and 14 genes.

- apoprotein + CoA -> acyl carrier protein + H+ + adenosine 3,5-bismonophosphate(4-) in the cytosol. acyl-carrier protein synthase (EC 2.7.8.7), encoded by g.24945.CDS.853 or g.24945.CDS.817.
- ATP + pantetheine <-> ADP + H+ + Pantetheine 4-phosphate in the cytosol. ATP:Pantothenate 4-Phosphotransferase (EC 2.7.1.33), encoded by 1159488.5.231_8.peg.
- ATP + H+ + Pantetheine 4-phosphate -> Dephospho-CoA + Diphosphate in the cytosol. Phosphopantetheine Adenylyltransferase (Ec 2.7.7.3), encoded by 1159488.5.1978_15.peg.
- ATP + Dephospho-CoA -> ADP + CoA + H+ in the cytosol. Dephospho Coenzyme A Kinase (EC 2.7.1.24), encoded by 1159488.5.2594_12.peg.
- 2-Dehydropantoate <-> 3-methyl-2-oxobutanoate + formaldehyde in the cytosol. 2 dehydropantoate formaldehyde lyase 3 methyl 2 oxobutanoate forming, encoded by g.24945.CDS.1822.
- 3-methyl-2-oxobutanoate + H2O + 5,10-Methylenetetrahydrofolate -> 2-Dehydropantoate + 5,6,7,8-Tetrahydrofolate in the cytosol. 3-methyl-2-oxobutanoate hydroxymethyltransferase (EC 2.1.2.11), encoded by 1159488.5.826.peg.
- 2-Dehydropantoate + H+ + NADPH -> NADP+ + (R)-Pantoate in the cytosol. 2-dehydropantoate 2-reductase (EC 1.1.1.169), encoded by 1159488.5.715.peg or 1159488.5.809.peg or 1159488.5.827.peg or 1159488.5.977.peg.
- beta-alanine + ATP + (R)-Pantoate -> AMP + H+ + (R)-Pantothenate + Diphosphate in the cytosol. pantothenate synthase (EC 6.3.2.1), encoded by 1159488.5.825.peg.
- ATP + (R)-Pantothenate -> D-4-Phosphopantothenate + ADP + H+ in the cytosol. Pantothenate Kinase (EC 2.7.1.33), encoded by 1159488.5.231_8.peg.
- D-4-Phosphopantothenate + ATP + L-cysteine -> N-((R)-4-Phosphopantothenoyl)-L-cysteine + AMP + H+ + Diphosphate in the cytosol. Phosphopantothenate-Cysteine Ligase (EC 6.3.2.-, 6.3.2.5), encoded by 1159488.5.peg.2044.
- N-((R)-4-Phosphopantothenoyl)-L-cysteine + H+ -> CO2 + Pantetheine 4-phosphate in the cytosol. Phosphopantothenoylcysteine Decarboxylase (EC 4.1.1.36), encoded by 1159488.5.2044.peg.
- D-4-Phosphopantothenate + CTP + L-cysteine -> N-((R)-4-Phosphopantothenoyl)-L-cysteine + CMP + H+ + Diphosphate in the cytosol. (R)-4-Phosphopantothenate:L-Cysteine Ligase Ec:6.3.2.5, encoded by 1159488.5.2044.peg.

Subsystem: CoA synthesis